A KEGG organism pathway
Organism: Gymnodinialimonas sp. 57CJ19 (Prokaryotes > Bacteria > Alphaproteobacteria > Gymnodinialimonas)
Projected from a reference pathway through KEGG orthologs, so not all of it need apply to this organism.

Genes
  rpoB (AADW23_05495): (GenBank) DNA-directed RNA polymerase subunit beta [K03043; EC 2.7.7.6]
  rpoC (AADW23_05500): (GenBank) DNA-directed RNA polymerase subunit beta' [K03046; EC 2.7.7.6]
  AADW23_05730: DNA-directed RNA polymerase subunit alpha [K03040; EC 2.7.7.6]
  rpoZ (AADW23_05250): (GenBank) DNA-directed RNA polymerase subunit omega [K03060; EC 2.7.7.6]

This pathway is RNA polymerase - Gymnodinialimonas sp. 57CJ19.
KEGG pathway gyj03020
Class: Genetic Information Processing > Transcription
